Organism: Azoarcus indigens. Proteins placed by automatic annotation (unreviewed entries).

Other members. Genes: C7389_107179 (A0A4R6E2B2)

Pathway: urea cycle (nitrogen metabolism) in Azoarcus indigens.
